Chromatin organisation > nucleosome remodeling
Solanum lycopersicum, MapMan bin assignment (MapMan store resource 539)

Identifier: 12.4
Parent bin: Chromatin organisation
Child terms with annotated genes: Chromatin organisation > nucleosome remodeling > SWI/SNF chromatin remodeling complexes (33); Chromatin organisation > nucleosome remodeling > ISWI chromatin remodeling complexes (15); Chromatin organisation > nucleosome remodeling > INO80 chromatin remodeling complex (7); Chromatin organisation > nucleosome remodeling > SWR1 chromatin remodeling complex (11); Chromatin organisation > nucleosome remodeling > ALC1 chromatin remodeling complex (1); Chromatin organisation > nucleosome remodeling > ETL1 chromatin remodeling complex (1); Chromatin organisation > nucleosome remodeling > CHD chromatin remodeling activities (4); Chromatin organisation > nucleosome remodeling > other chromatin remodeling activities (24)

Chromatin organisation > nucleosome remodeling > SWI/SNF chromatin remodeling complexes (33):
LOC138347783, LUG1, LOC101245078, Solyc11g013400, LUG2, LOC101247829, SWI3A, LOC101248354, LOC101251372, LOC101253085, LOC101261996, LOC101261531, Solyc11g062010, Solyc05g026470, LOC101252348, SWI3B, SWI3C, LOC101245796, LOC101267696, LOC101264507, LOC101262609, LUG3, LOC101267451, LOC101252108, LOC101261958,
Solyc01g079690, Solyc11g013410, Solyc11g006230, LOC101247194, LOC101257736, LOC101246885, LOC101246405, SWI3D

Chromatin organisation > nucleosome remodeling > ISWI chromatin remodeling complexes (15):
LOC101245879 LOC101250151 LOC101250901 LOC101253299 LOC101258754 LOC101259506 LOC101259776 LOC101260515 LOC101262223 LOC101266569 LOC101266795 LOC101267413 Solyc02g077660 Solyc03g113500 Solyc11g065160

Chromatin organisation > nucleosome remodeling > INO80 chromatin remodeling complex (7):
- Solyc06g009600
- LOC101249962 (actin cytoskeleton-regulatory complex protein PAN1)
- LOC101265365 (uncharacterized LOC101265365)
- LOC101264034 (actin-related protein 8)
- LOC101260036 (chromatin-remodeling ATPase INO80)
- LOC101260649 (actin-related protein 5)
- LOC101248581 (protein EIN6 ENHANCER)

Chromatin organisation > nucleosome remodeling > SWR1 chromatin remodeling complex (11):
- LOC101262595 (uncharacterized LOC101262595)
- LOC101256745 (ruvB-like protein 1)
- Solyc06g062350
- Solyc05g005640
- LOC101250882 (SWR1 complex subunit 2)
- LOC101245230 (SWR1 complex subunit 6)
- LOC101257425 (transcription initiation factor TFIID subunit 14b)
- Solyc03g063220
- LOC101248968 (transcription initiation factor TFIID subunit 14b)
- LOC101262045 (SWR1-complex protein 4)
- LOC101260909 (actin-related protein 4)

Chromatin organisation > nucleosome remodeling > ALC1 chromatin remodeling complex (1):
Solyc01g090650

Chromatin organisation > nucleosome remodeling > ETL1 chromatin remodeling complex (1):
- LOC101264569 (protein CHROMATIN REMODELING 19)

Chromatin organisation > nucleosome remodeling > CHD chromatin remodeling activities (4):
- LOC101248171 (protein CHROMATIN REMODELING 4)
- LOC101252967 (protein CHROMATIN REMODELING 5)
- LOC101263831 (CHD3-type chromatin-remodeling factor PICKLE-like)
- LOC101268002 (CHD3-type chromatin-remodeling factor PICKLE)

Chromatin organisation > nucleosome remodeling > other chromatin remodeling activities (24):
Solyc05g044510, LOC101251257, Solyc07g051970, Solyc07g051980, LOC101260496, LOC101253156, Solyc10g049750, LOC101246547, LOC101251601, LOC101245692, LOC101251457, LOC101243943, Solyc03g095690, LOC101252814, Solyc04g050150, Solyc03g095680, Solyc08g074500, LOC101255388, LOC101249085, Solyc07g051960, Solyc07g052020, LOC101248847, LOC101267090, LOC101243672
